A KEGG organism pathway
Organism: Sporosarcina psychrophila (Prokaryotes > Bacteria > Bacilli > Sporosarcina)
Projected from a reference pathway through KEGG orthologs, so not all of it need apply to this organism.

Genes
* ligA (AZE41_03275): DNA ligase (NAD(+)) LigA [K01972; EC 6.5.1.2]
* AZE41_07675: DNA polymerase III subunit alpha [K02337; EC 2.7.7.7]
* AZE41_00090: DNA polymerase III subunit beta [K02338; EC 2.7.7.7]
* AZE41_06450: DNA polymerase III subunit beta [K02338; EC 2.7.7.7]
* AZE41_09075: DNA polymerase III subunit delta [K02340; EC 2.7.7.7]
* AZE41_21830: DNA polymerase III subunit delta' [K02341; EC 2.7.7.7]
* AZE41_05880: DNA polymerase III subunit epsilon [K02342; EC 2.7.7.7]
* AZE41_19300: DNA polymerase III subunit epsilon [K02342; EC 2.7.7.7]
* AZE41_21890: DNA polymerase III subunit gamma\/tau [K02343; EC 2.7.7.7]
* AZE41_00180: single-stranded DNA-binding protein [K03111]
* AZE41_12930: single-stranded DNA-binding protein [K03111]
* AZE41_19365: hypothetical protein [K03111]
* AZE41_12480: exodeoxyribonuclease VII large subunit [K03601; EC 3.1.11.6]
* AZE41_12475: exodeoxyribonuclease VII small subunit [K03602; EC 3.1.11.6]
* AZE41_03270: ATP-dependent DNA helicase PcrA [K03657; EC 5.6.2.4]
* AZE41_05610: DNA helicase UvrD [K03657; EC 5.6.2.4]
* AZE41_06220: DNA helicase [K03657; EC 5.6.2.4]
* polC (AZE41_15350): PolC-type DNA polymerase III [K03763; EC 2.7.7.7]

This pathway is Mismatch repair - Sporosarcina psychrophila.
KEGG pathway spsy03430
Class: Genetic Information Processing > Replication and repair
